L-methionine biosynthesis via de novo pathway in Castanea mollissima

Class: Amino-acid biosynthesis. Proteins placed by automatic annotation (unreviewed entries).

Sub-pathway: L-homoserine from L-aspartate
Step 1 of 3: aspartate kinase (EC 2.7.2.4). Genes: CMV_013455 (A0A8J4R8K0), CMV_003115 (A0A8J4RZV9)
  L-aspartate + ATP = 4-phospho-L-aspartate + ADP [RHEA:23776]
Step 1 of 3: aspartate kinase (EC 2.7.2.4); homoserine dehydrogenase (EC 1.1.1.3). Genes: CMV_025090 (A0A8J4QGS6)
  L-aspartate + ATP = 4-phospho-L-aspartate + ADP [RHEA:23776]
  L-homoserine + NADP(+) = L-aspartate 4-semialdehyde + NADPH + H(+) [RHEA:15761]
Step 3 of 3: homoserine dehydrogenase (EC 1.1.1.3). Genes: CMV_013179 (A0A8J4RFD3)
  L-homoserine + NADP(+) = L-aspartate 4-semialdehyde + NADPH + H(+) [RHEA:15761]

Sub-pathway: L-methionine from L-homocysteine (MetE route)
Step 1 of 1: 5-methyltetrahydropteroyltriglutamate--homocysteine S-methyltransferase (EC 2.1.1.14). Genes: CMV_016124 (A0A8J4R795), CMV_026949 (A0A8J4VFF5)
  5-methyltetrahydropteroyltri-L-glutamate + L-homocysteine = tetrahydropteroyltri-L-glutamate + L-methionine [RHEA:21196]
